# Other glycan degradation - Flavobacterium galactosidilyticum
KEGG pathway fgc00511
Organism: Flavobacterium galactosidilyticum (Prokaryotes > Bacteria > Bacteroidota > Flavobacterium)
Genes are placed on KEGG's reference pathway by orthology. The organism may not use every step.
Class: Metabolism > Glycan biosynthesis and metabolism

## Genes
  LNP27_11260: glycoside hydrolase [K01186; EC 3.2.1.18]
  LNP27_04935: DUF4982 domain-containing protein [K01190; EC 3.2.1.23]
  LNP27_04955: DUF4981 domain-containing protein [K01190; EC 3.2.1.23]
  LNP27_13935: DUF4982 domain-containing protein [K01190; EC 3.2.1.23]
  LNP27_04940: beta-N-acetylhexosaminidase [K12373; EC 3.2.1.52]
  LNP27_08620: family 20 glycosylhydrolase [K12373; EC 3.2.1.52]
  LNP27_09745: family 20 glycosylhydrolase [K12373; EC 3.2.1.52]
  LNP27_10665: beta-N-acetylhexosaminidase [K12373; EC 3.2.1.52]
  LNP27_13930: beta-N-acetylhexosaminidase [K12373; EC 3.2.1.52]
  LNP27_13970: family 20 glycosylhydrolase [K12373; EC 3.2.1.52]
  LNP27_14960: family 20 glycosylhydrolase [K12373; EC 3.2.1.52]
  LNP27_14995: glycoside hydrolase family 2 protein [K01192; EC 3.2.1.25]
  LNP27_13940: alpha-L-fucosidase [K01206; EC 3.2.1.51]
  LNP27_13965: alpha-L-fucosidase [K01206; EC 3.2.1.51]
  LNP27_13975: alpha-L-fucosidase [K01206; EC 3.2.1.51]
  LNP27_14020: glycoside hydrolase family 95 protein [K15923; EC 3.2.1.51]
  LNP27_14950: N(4)-(beta-N-acetylglucosaminyl)-L-asparaginase [K01444; EC 3.5.1.26]
